Taurine and hypotaurine metabolism - Granulicatella adiacens
KEGG pathway gad00430
Organism: Granulicatella adiacens (Prokaryotes > Bacteria > Bacilli > Granulicatella)
Derived from the reference map by orthology, which does not show that the pathway is active here.
Only part of this genome's gene assignments is listed here.
Class: Metabolism > Metabolism of other amino acids

## Phosphate acetyltransferase-acetate kinase pathway, acetyl-CoA => acetate (module M00579, complete in this genome)
(1) Acetyl-CoA <=> Acetyl phosphate. Acetyl-CoA + Orthophosphate <=> CoA + Acetyl phosphate (R00230, EC 2.3.1.8). Catalysed by phosphate acetyltransferase: pta (K8O88_08885).
(2) Acetyl phosphate <=> Acetate. ATP + Acetate <=> ADP + Acetyl phosphate (R00315, EC 2.7.2.1). Catalysed by acetate kinase: K8O88_02580.

## Modules complete in this genome
* Phosphate acetyltransferase-acetate kinase pathway, acetyl-CoA => acetate (M00579)
